AMP biosynthesis via de novo pathway in Natrinema zhouii

Class: Purine metabolism. Proteins placed by automatic annotation (unreviewed entries).

Sub-pathway: AMP from IMP
Step 1 of 2: adenylosuccinate synthase (EC 6.3.4.4). Genes: purA (HYG81_16065, A0A7D6CN27)
  IMP + L-aspartate + GTP = N(6)-(1,2-dicarboxyethyl)-AMP + GDP + phosphate + 2 H(+) [RHEA:15753]
Step 2 of 2: adenylosuccinate lyase (EC 4.3.2.2). Genes: purB (HYG81_13175, A0A7D6CPL7)
  (2S)-2-[5-amino-1-(5-phospho-beta-D-ribosyl)imidazole-4-carboxamido]succinate = 5-amino-1-(5-phospho-beta-D-ribosyl)imidazole-4-carboxamide + fumarate [RHEA:23920]
  N(6)-(1,2-dicarboxyethyl)-AMP = fumarate + AMP [RHEA:16853]
